Target: Rpl17-ps11
Organism: Rattus norvegicus (translated from human by orthology)
Identifier: A0A8I5ZRW8

Regulation collected from pathway and interaction resources:
1. Signalling regulators without a cited paper, each acts on Rpl17-ps11: A0A0G2K8Y1, A6HJQ8 [PhosphoPoint]
2. Foxp3 regulates transcription of Rpl17-ps11 [HTRIdb; PMID 20554955]
3. Binding partners, no direction known: Snupn [HPRD, SPIKE; PMID 16169070, 17145710]